RNA polymerase in Halosolutus gelatinilyticus SQT-29-1

Genome GCF_023028105.1 (Euryarchaeota); 10 of 16 orthologous groups present.

- RpoA, DNA-directed RNA polymerase, alpha subunit/40 kD subunit (COG0202): MUH00_RS18875 (WP_247001269.1, 249 aa)
- RpoB, DNA-directed RNA polymerase, beta subunit/140 kD subunit (COG0085): MUH00_RS08990 (WP_247003756.1, 524 aa), MUH00_RS08995 (WP_247003757.1, 609 aa)
- RpoC, DNA-directed RNA polymerase, beta' subunit/160 kD subunit (COG0086): MUH00_RS09000 (WP_247003758.1, 976 aa), MUH00_RS09005 (WP_247003759.1, 395 aa)
- RpoF, DNA-directed RNA polymerase, subunit F (COG1460): MUH00_RS01590 (WP_247002006.1, 118 aa)
- RpoZ, DNA-directed RNA polymerase, subunit K/omega (COG1758): MUH00_RS18905 (WP_247001279.1, 59 aa)
- RPB5, DNA-directed RNA polymerase, subunit H, RpoH/RPB5 (COG2012): MUH00_RS08985 (WP_247003755.1, 75 aa)
- RPB7, DNA-directed RNA polymerase, subunit E'/Rpb7 (COG1095): MUH00_RS05510 (WP_247002839.1, 189 aa)
- RPB9, DNA-directed RNA polymerase, subunit M/Transcription elongation factor TFIIS (COG1594): MUH00_RS12180 (WP_246998887.1, 102 aa), MUH00_RS18025 (WP_247000975.1, 107 aa)
- RPB11, DNA-directed RNA polymerase, subunit L/RPAC2 (COG1761): MUH00_RS16640 (WP_247000497.1, 94 aa)
- RPC10, DNA-directed RNA polymerase, subunit RPC12/RpoP, contains C4-type Zn-finger (COG1996): MUH00_RS10355 (WP_246998177.1, 56 aa)
Not found in this genome: RpoD (COG0568), RpoE (COG1595), RpoE (COG3343), RpoEps (COG5503), RpoN (COG1508), FliA (COG1191)
